# Protein modification > glycosylation > N-linked glycosylation > dolichol-phosphate-glucose synthase (ALG5)

Organism: Musa acuminata
Source: MapMan bin assignment (PLAZA 5.0)

Genes assigned to this bin (1):
- Ma10_g06020

Identifier: 18.1.1.3
Parent bin: Protein modification > glycosylation > N-linked glycosylation
